MapMan bin: Lipid metabolism > phytosterol biosynthesis > plant sterol pathway > sterol delta8-delta7 isomerase
Species: Quercus lobata
Database: MapMan bin assignment (PLAZA 5.0)
Identifier: 5.5.1.4
Parent bin: Lipid metabolism > phytosterol biosynthesis > plant sterol pathway

Genes assigned to this bin (1):
- HYD1 (C-8,7 sterol isomerase)
